Purine and Pyrimidine Biosynthesis in Glycomyces sambucus CGMCC 4 3147
Subsystem of EMBL GEMs Glycomyces sambucus CGMCC 4 3147, a genome-scale metabolic model of Glycomyces sambucus CGMCC 4 3147. It holds 23 reactions and 24 genes.
The model file names no subsystems; reactions are grouped by the subsystem or pathway that their identifiers have in BiGG, VMH, KEGG or MetaCyc, so a group may be only a fragment of its pathway.

- L-Aspartate + GTP + IMP -> N6-(1,2-Dicarboxyethyl)-AMP + GDP + 2 H+ + Phosphate in the cytosol. Adenylosuccinate synthase (EC 6.3.4.4), encoded by WP_091049461.1.
- N6-(1,2-Dicarboxyethyl)-AMP <-> AMP + Fumarate in the cytosol. Adenylsuccinate lyase (EC 4.3.2.2), encoded by WP_091053985.1.
- (S)-2-[5-Amino-1-(5-phospho-D-ribosyl)imidazole-4-carboxamido]succinate <-> 5-Amino-1-(5-Phospho-D-ribosyl)imidazole-4-carboxamide + Fumarate in the cytosol. Adenylosuccinate lyase (EC 4.3.2.2), encoded by WP_091053985.1.
- 10-Formyltetrahydrofolate + 5-Amino-1-(5-Phospho-D-ribosyl)imidazole-4-carboxamide <-> 5-Formamido-1-(5-phospho-D-ribosyl)imidazole-4-carboxamide + 5,6,7,8-Tetrahydrofolate in the cytosol. Phosphoribosylaminoimidazolecarboxamide formyltransferase (EC 2.1.2.3), encoded by WP_091052094.1.
- H2O + IMP <-> 5-Formamido-1-(5-phospho-D-ribosyl)imidazole-4-carboxamide in the cytosol. IMP cyclohydrolase (EC 3.5.4.10), encoded by WP_091052094.1.
- 10-Formyltetrahydrofolate + N1-(5-Phospho-D-ribosyl)glycinamide <-> N2-Formyl-N1-(5-phospho-D-ribosyl)glycinamide + H+ + 5,6,7,8-Tetrahydrofolate in the cytosol. Phosphoribosylglycinamide formyltransferase (EC 2.1.2.2), encoded by WP_091052716.1.
- ATP + N2-Formyl-N1-(5-phospho-D-ribosyl)glycinamide + L-Glutamine + H2O -> ADP + 2-(Formamido)-N1-(5-phospho-D-ribosyl)acetamidine + L-Glutamate + H+ + Phosphate in the cytosol. Phosphoribosylformylglycinamidine synthase (EC 6.3.5.3), encoded by WP_091053987.1 and WP_091053988.1.
- ATP + 2-(Formamido)-N1-(5-phospho-D-ribosyl)acetamidine -> ADP + 5-amino-1-(5-phospho-D-ribosyl)imidazole + 2 H+ + Phosphate in the cytosol. Phosphoribosylaminoimidazole synthase (EC 6.3.3.1), encoded by WP_091053992.1.
- 5-amino-1-(5-phospho-D-ribosyl)imidazole + ATP + Bicarbonate -> 5-phosphoribosyl-5-carboxyaminoimidazole + ADP + H+ + Phosphate in the cytosol. Phosphoribosylaminoimidazole carboxylase (EC 6.3.4.18), encoded by WP_091054466.1.
- 5-amino-1-(5-phospho-D-ribosyl)imidazole-4-carboxylate <-> 5-phosphoribosyl-5-carboxyaminoimidazole in the cytosol. Phosphoribosylaminoimidazole carboxylase (mutase rxn) (EC 5.4.99.18), encoded by WP_091054466.1.
- L-Aspartate + Carbamoyl phosphate -> N-Carbamoyl-L-aspartate + H+ + Phosphate in the cytosol. Aspartate carbamoyltransferase (EC 2.1.3.2), encoded by WP_091051069.1.
- (S)-Dihydroorotate + H2O <-> N-Carbamoyl-L-aspartate + H+ in the cytosol. Dihydroorotase (EC 3.5.2.3), encoded by WP_091045045.1 or WP_091051065.1.
- ATP + L-Glutamine + H2O + UTP -> ADP + CTP + L-Glutamate + 2 H+ + Phosphate in the cytosol. CTP synthase (glutamine) (EC 6.3.4.2), encoded by WP_091041740.1.
- (S)-Dihydroorotate + Ubiquinone-8 -> Orotate + Ubiquinol-8 in the cytosol. Dihydoorotic acid dehydrogenase (quinone8), encoded by WP_091051055.1.
- Orotidine 5'-phosphate + Diphosphate <-> Orotate + 5-Phospho-alpha-D-ribose 1-diphosphate in the cytosol. Orotate phosphoribosyltransferase (EC 2.4.2.10), encoded by WP_091043887.1.
- L-Glutamine + H2O + 5-Phospho-alpha-D-ribose 1-diphosphate -> L-Glutamate + Diphosphate + 5-Phospho-beta-D-ribosylamine in the cytosol. Glutamine phosphoribosyldiphosphate amidotransferase (EC 2.4.2.14), encoded by WP_091043647.1 or WP_091053991.1.
- ATP + Glycine + 5-Phospho-beta-D-ribosylamine <-> ADP + N1-(5-Phospho-D-ribosyl)glycinamide + H+ + Phosphate in the cytosol. Phosphoribosylglycinamide synthase (EC 6.3.4.13), encoded by WP_091053984.1.
- (S)-Dihydroorotate + Menaquinone 8 -> Menaquinol 8 + Orotate in the cytosol. Dihydroorotic acid (menaquinone-8), encoded by WP_091051055.1.
- (S)-Dihydroorotate + O2 -> Hydrogen peroxide + Orotate in the cytosol. Dihydoorotic acid dehydrogenase  irreversible (EC 1.3.99.11), encoded by WP_091051055.1.
- H2O + IMP + NAD+ -> H+ + NADH + Xanthosine 5'-phosphate in the cytosol. IMP dehydrogenase (EC 1.1.1.205), encoded by WP_091044850.1 or (WP_091048439.1 and WP_091052338.1 and WP_091052341.1).
- ATP + L-Glutamine + H2O + Xanthosine 5'-phosphate -> AMP + L-Glutamate + GMP + 2 H+ + Diphosphate in the cytosol. GMP synthase (EC 6.3.5.2), encoded by WP_091052416.1.
- H+ + Orotidine 5'-phosphate -> CO2 + UMP in the cytosol. Orotidine-5'-phosphate decarboxylase (EC 4.1.1.23), encoded by WP_091043887.1 or WP_091051052.1.
- 5-amino-1-(5-phospho-D-ribosyl)imidazole-4-carboxylate + L-Aspartate + ATP -> (S)-2-[5-Amino-1-(5-phospho-D-ribosyl)imidazole-4-carboxamido]succinate + ADP + H+ + Phosphate in the cytosol. Phosphoribosylaminoimidazolesuccinocarboxamide synthase (EC 6.3.2.6), encoded by WP_091043392.1.

Genes: WP_091053985.1, WP_091049461.1, WP_091052094.1, WP_091054466.1, WP_091051069.1, WP_091041740.1, WP_091051055.1, WP_091045045.1, WP_091051065.1, WP_091052716.1, WP_091043647.1, WP_091053991.1, WP_091052416.1, WP_091044850.1, WP_091048439.1, WP_091052338.1, WP_091052341.1, WP_091043887.1, WP_091051052.1, WP_091053984.1, WP_091053992.1, WP_091043392.1, WP_091053987.1, WP_091053988.1